Phosphatidylethanolamine biosynthesis in Cupriavidus basilensis

Class: Phospholipid metabolism. Proteins placed by automatic annotation (unreviewed entries).

Sub-pathway: phosphatidylethanolamine from CDP-diacylglycerol
Step 2 of 2: phosphatidylserine decarboxylase (EC 4.1.1.65). Genes: psd (RR42_m1126, A0A0C4Y6G9)
  a 1,2-diacyl-sn-glycero-3-phospho-L-serine + H(+) = a 1,2-diacyl-sn-glycero-3-phosphoethanolamine + CO2 [RHEA:20828]
